A KEGG organism pathway
Organism: Pelodiscus sinensis (Chinese soft-shelled turtle) (Eukaryotes > Animals > Reptiles > Testudines)
Projected from a reference pathway through KEGG orthologs, so not all of it need apply to this organism.

[Interactions and regulation (reference wiring, genes placed by orthology)]
102460455 [TLR1] binds TLR2 group (TLR2, CD14, 102445063 [TLR2], 102457570 [TLR2]).
TLR2 group activates RAC1 and the complex of MYD88 + TOLLIP + TIRAP.
RAC1 activates PIK3CA group (PIK3CA, PIK3CD, PIK3CB, PIK3R1, PIK3R3, PIK3R2, 102462482 [PIK3CA_B_D]).
PIK3CA group indirectly activates AKT3/AKT1/AKT2.
AKT3/AKT1/AKT2 indirectly activates NFKB1/RELA.
NFKB1/RELA induces expression of 102449532 [TNF], IL1B, IL6, IL12A/IL12B, 102453911 [IL8] group (102453911 [IL8], 102454150 [IL8], 102454632 [IL8], 102454894 [IL8]), 102463713 [CCL5] and 102463959 [CCL4].
LY96 binds TLR4.
TLR4 activates MYD88 and TICAM2.
TICAM2 activates TICAM1.
TICAM1 activates TRAF3 and the complex of TRAF6 + RIPK1.
The complex of TRAF6 + RIPK1 activates MAP3K7.
MAP3K7 activates IKBKB, MAP2K3/MAP2K6 and MAP2K4/MAP2K7 by phosphorylation.
IKBKB phosphorylates NFKBIA.
NFKBIA inhibits NFKB1/RELA.
MAP2K4/MAP2K7 phosphorylates MAPK9/MAPK8/MAPK10.
MAPK9/MAPK8/MAPK10 phosphorylates FOS/JUN.
FOS/JUN induces expression of 102449532 [TNF], IL1B, IL6, IL12A/IL12B, 102453911 [IL8] group, 102463713 [CCL5] and 102463959 [CCL4].
MAP2K3/MAP2K6 phosphorylates MAPK14 group (MAPK14, MAPK13, MAPK11, MAPK12).
MAPK14 group activates FOS/JUN.
TRAF3 activates the complex of TBK1 + IKBKE.
The complex of TBK1 + IKBKE activates IRF7 by phosphorylation.
IRF7 induces expression of 102450184 [IFNA]/102451131 [IFNA]/102462379 [IFNA].
MYD88 activates IRAK4 and FADD.
FADD activates 102446244 [CASP8]/102447455 [CASP8].
IRAK4 activates TRAF6.
TRAF6 activates MAP3K7 and IRF5.
IRF5 induces expression of 102449532 [TNF], IL1B, IL6, IL12A/IL12B, 102453911 [IL8] group, 102463713 [CCL5] and 102450184 [IFNA]/102451131 [IFNA]/102462379 [IFNA].
IRF5 is linked to 102463959 [CCL4] (relation type not given).
The complex of MYD88 + TIRAP activates TRAF6.
TAB1 binds TAB2 and MAP3K7.
The complex of IKBKB + CHUK + IKBKG activates NFKB1.
TLR5/102463208 [TLR5] activates MYD88.
RIPK1 inhibits TRAF6.
MAP3K8 inhibits NFKB1.
MAP3K8 phosphorylates MAP2K1/MAP2K2.
MAP2K1/MAP2K2 phosphorylates MAPK1/MAPK3.
MAPK1/MAPK3 activates FOS/JUN.
TLR3 activates TICAM1.
TLR7/102444127 [TLR7] binds MYD88.
IRAK4 binds TRAF6.
TRAF6 activates IRF7 by phosphorylation.
SPP1 activates IRF7.
CHUK phosphorylates IRF7.
102450184 [IFNA]/102451131 [IFNA]/102462379 [IFNA] activates IFNAR1/IFNAR2.
IFNAR1/IFNAR2 activates JAK1.
JAK1 activates STAT1.
STAT1 induces expression of 102444332 [CXCL10].

[Genes]
PIK3CA (102448624): LOW QUALITY PROTEIN: phosphatidylinositol 4,5-bisphosphate 3-kinase catalytic subunit alpha isoform [K00922; EC 2.7.1.153]
PIK3CD (102459577): phosphatidylinositol 4,5-bisphosphate 3-kinase catalytic subunit delta isoform [K00922; EC 2.7.1.153]
PIK3CB (102461096): phosphatidylinositol 4,5-bisphosphate 3-kinase catalytic subunit beta isoform isoform X1 [K00922; EC 2.7.1.153]
102462482: phosphatidylinositol 4,5-bisphosphate 3-kinase catalytic subunit alpha isoform-like [K00922; EC 2.7.1.153]
CTSK (102447447): cathepsin K [K01371; EC 3.4.22.38]
102459334: cathepsin K-like [K01371; EC 3.4.22.38]
FADD (102448271): FAS-associated death domain protein [K02373]
NFKB1 (102457132): nuclear factor NF-kappa-B p105 subunit [K02580]
PIK3R1 (102449585): phosphatidylinositol 3-kinase regulatory subunit alpha isoform X1 [K02649]
PIK3R3 (102457516): phosphatidylinositol 3-kinase regulatory subunit gamma [K02649]
PIK3R2 (102462122): phosphoinositide-3-kinase regulatory subunit alpha/beta/delta [K02649]
RIPK1 (102455858): receptor-interacting serine/threonine-protein kinase 1 isoform X3 [K02861; EC 2.7.11.1]
102449532: tumor necrosis factor superfamily, member 2 [K03156]
TRAF3 (102461304): TNF receptor-associated factor 3 [K03174]
TRAF6 (102463398): TNF receptor-associated factor 6 [K03175; EC 2.3.2.27]
MAP2K1 (102443595): dual specificity mitogen-activated protein kinase kinase 1 isoform X1 [K04368; EC 2.7.12.2]
MAP2K2 (102457075): dual specificity mitogen-activated protein kinase kinase 2 [K04369; EC 2.7.12.2]
MAPK1 (102453948): mitogen-activated protein kinase 1 [K04371; EC 2.7.11.24]
MAPK3 (142825561): mitogen-activated protein kinase 3 [K04371; EC 2.7.11.24]
FOS (102454531): protein c-Fos [K04379]
RAC1 (102455188): ras-related C3 botulinum toxin substrate 1 [K04392]
102446244: caspase-8 isoform X1 [K04398; EC 3.4.22.61]
102447455: caspase-8-like [K04398; EC 3.4.22.61]
TAB1 (102453103): TGF-beta-activated kinase 1 and MAP3K7-binding protein 1 isoform X1 [K04403]
TAB2 (102451479): TGF-beta-activated kinase 1 and MAP3K7-binding protein 2 isoform X1 [K04404]
MAP3K8 (102449623): mitogen-activated protein kinase kinase kinase 8 isoform X1 [K04415; EC 2.7.11.25]
MAP3K7 (102450041): mitogen-activated protein kinase kinase kinase 7 isoform X1 [K04427; EC 2.7.11.25]
MAP2K4 (102452927): dual specificity mitogen-activated protein kinase kinase 4 isoform X1 [K04430; EC 2.7.12.2]
MAP2K7 (102463924): dual specificity mitogen-activated protein kinase kinase 7 isoform X1 [K04431; EC 2.7.12.2]
MAP2K3 (102454019): dual specificity mitogen-activated protein kinase kinase 3 isoform X1 [K04432; EC 2.7.12.2]
MAP2K6 (102461243): dual specificity mitogen-activated protein kinase kinase 6 isoform X1 [K04433; EC 2.7.12.2]
MAPK9 (102453224): mitogen-activated protein kinase 9 isoform X1 [K04440; EC 2.7.11.24]
MAPK8 (102459702): mitogen-activated protein kinase 8 isoform X1 [K04440; EC 2.7.11.24]
MAPK10 (102460734): mitogen-activated protein kinase 10 isoform X1 [K04440; EC 2.7.11.24]
MAPK14 (102448785): mitogen-activated protein kinase 14 isoform X1 [K04441; EC 2.7.11.24]
MAPK13 (102455939): mitogen-activated protein kinase 13 isoform X1 [K04441; EC 2.7.11.24]
MAPK11 (102462429): mitogen-activated protein kinase 11 [K04441; EC 2.7.11.24]
MAPK12 (102462672): mitogen-activated protein kinase 12 isoform X1 [K04441; EC 2.7.11.24]
JUN (102455008): transcription factor Jun [K04448]
AKT3 (102448379): RAC-gamma serine/threonine-protein kinase isoform X1 [K04456; EC 2.7.11.1]
AKT1 (102453850): RAC-alpha serine/threonine-protein kinase [K04456; EC 2.7.11.1]
AKT2 (106732780): RAC-beta serine/threonine-protein kinase [K04456; EC 2.7.11.1]
CHUK (102454064): inhibitor of nuclear factor kappa-B kinase subunit alpha [K04467; EC 2.7.11.10]
IL1B (102448244): interleukin-1 beta [K04519]
MYD88 (102454616): myeloid differentiation primary response protein MyD88 [K04729]
IRAK4 (102445433): interleukin-1 receptor-associated kinase 4 isoform X1 [K04733; EC 2.7.11.1]
NFKBIA (102460666): NF-kappa-B inhibitor alpha [K04734]
RELA (102457804): transcription factor p65 isoform X1 [K04735]
IFNAR1 (102462024): interferon alpha/beta receptor 1 [K05130]
IFNAR2 (102462520): interferon alpha/beta receptor 2 [K05131]
102460455: toll-like receptor 1 [K05398]
LY96 (102444938): lymphocyte antigen 96 isoform X1 [K05400]
TLR3 (102456651): toll-like receptor 3 [K05401]
TOLLIP (102464044): toll-interacting protein [K05402]
TIRAP (102447956): toll/interleukin-1 receptor domain-containing adapter protein [K05403]
102444127: toll-like receptor 7 [K05404]
TLR7 (102455967): toll-like receptor 7 [K05404]
IL6 (102450313): interleukin-6 [K05405]
IL12A (102457029): interleukin-12 subunit alpha [K05406]
TICAM2 (106732773): TIR domain-containing adapter molecule 2 [K05409]
TBK1 (102457979): serine/threonine-protein kinase TBK1 [K05410; EC 2.7.11.10]
102452898: CD80 antigen [K05412]
102450184: interferon beta-like [K05414]
102451131: interferon kappa-like [K05414]
102462379: interferon beta-like [K05414]
IL12B (102449025): interleukin-12 subunit beta [K05425]
TICAM1 (102460229): LOW QUALITY PROTEIN: TIR domain-containing adapter molecule 1 [K05842]
SPP1 (102454425): secreted phosphoprotein 1 [K06250]
IKBKB (102454676): inhibitor of nuclear factor kappa-B kinase subunit beta [K07209; EC 2.7.11.10]
IKBKG (102445093): NF-kappa-B essential modulator isoform X1 [K07210]
IKBKE (102464043): inhibitor of nuclear factor kappa-B kinase subunit epsilon [K07211; EC 2.7.11.10]
IRF5 (102454572): interferon regulatory factor 5 [K09446]
IRF7 (102462917): interferon regulatory factor 7 [K09447]
102453911: interleukin-8-like [K10030]
102454150: interleukin-8 isoform X1 [K10030]
102454632: interleukin-8-like [K10030]
102454894: interleukin-8-like [K10030]
102445063: LOW QUALITY PROTEIN: toll-like receptor 2 [K10159]
TLR2 (102457158): toll-like receptor 2 isoform X2 [K10159]
102457570: toll-like receptor 2 type-2 [K10159]
CD14 (102458059): toll-like receptor 2 [K10159]
TLR4 (102448887): toll-like receptor 4 precursor [K10160]
TLR5 (102460005): toll-like receptor 5 isoform X1 [K10168]
102463208: toll-like receptor 5 [K10168]
JAK1 (102454892): tyrosine-protein kinase JAK1 isoform X1 [K11217; EC 2.7.10.2]
STAT1 (102462741): signal transducer and activator of transcription 1-alpha/beta isoform X1 [K11220]
102463713: C-C motif chemokine 5 [K12499]
102444332: C-X-C motif chemokine 10 [K12671]
102463959: C-C motif chemokine 3-like [K12964]

This pathway is Toll-like receptor signaling pathway - Pelodiscus sinensis (Chinese soft-shelled turtle).
KEGG pathway pss04620
Class: Organismal Systems > Immune system
